Fatty acid biosynthesis in Cryobacterium psychrophilum

Class: Lipid metabolism. Proteins placed by automatic annotation (unreviewed entries).

Member: beta-ketoacyl-[acyl-carrier-protein] synthase III (EC 2.3.1.180). Genes: fabH (E3T53_16805, A0A4Y8KJ22)
  malonyl-[ACP] + acetyl-CoA + H(+) = 3-oxobutanoyl-[ACP] + CO2 + CoA [RHEA:12080]
Other members. Genes: acpP (E3T53_16800, A0A4Y8KMZ1)
